3-deoxy-D-manno-octulosonate biosynthesis in Dickeya poaceiphila

Class: Carbohydrate biosynthesis. Proteins placed by automatic annotation (unreviewed entries).

Sub-pathway: 3-deoxy-D-manno-octulosonate from D-ribulose 5-phosphate
Step 2 of 3: 3-deoxy-8-phosphooctulonate synthase (EC 2.5.1.55). Genes: kdsA (Dpoa569_0001899, A0A5B8HJZ3)
  D-arabinose 5-phosphate + phosphoenolpyruvate + H2O = 3-deoxy-alpha-D-manno-2-octulosonate-8-phosphate + phosphate [RHEA:14053]
Step 3 of 3: 3-deoxy-manno-octulosonate-8-phosphatase (EC 3.1.3.45). Genes: kdsC (Dpoa569_0003686, A0A5B8HRJ0)
  3-deoxy-alpha-D-manno-2-octulosonate-8-phosphate + H2O = 3-deoxy-alpha-D-manno-oct-2-ulosonate + phosphate [RHEA:11500]
